Protein sumoylation in Magnaporthiopsis poae ATCC 64411

Class: Protein modification. Proteins placed by automatic annotation (unreviewed entries).

Other members. Genes: MAPG_00117 (A0A0C4DK55), MAPG_06886 (A0A0C4E394), MAPG_07603 (A0A0C4E542)
